CTP biosynthesis via de novo pathway in Nitrosomonas cryotolerans ATCC 49181

Class: Pyrimidine metabolism. Proteins placed by automatic annotation (unreviewed entries).

Sub-pathway: UDP from UMP (UMPK route)
Step 1 of 1: UMP kinase (EC 2.7.4.22). Genes: pyrH (SAMN02743940_0180, A0A1N6FB91)
  UMP + ATP = UDP + ADP [RHEA:24400]

Sub-pathway: CTP from UDP
Step 2 of 2: CTP synthase (glutamine hydrolyzing) (EC 6.3.4.2). Genes: pyrG (SAMN02743940_1355, A0A1N6HU14)
  UTP + L-glutamine + ATP + H2O = CTP + L-glutamate + ADP + phosphate + 2 H(+) [RHEA:26426]
  L-glutamine + H2O = L-glutamate + NH4(+) [RHEA:15889]
  UTP + NH4(+) + ATP = CTP + ADP + phosphate + 2 H(+) [RHEA:16597]
